Thiamine diphosphate biosynthesis in Roseibium aggregatum

Class: Cofactor biosynthesis. Proteins placed by automatic annotation (unreviewed entries).

Sub-pathway: 4-methyl-5-(2-phosphoethyl)-thiazole from 5-(2-hydroxyethyl)-4-methylthiazole
Step 1 of 1: hydroxyethylthiazole kinase (EC 2.7.1.50). Genes: thiM (LAL4801_01651, A0A0M6XZC2)
  5-(2-hydroxyethyl)-4-methylthiazole + ATP = 4-methyl-5-(2-phosphooxyethyl)-thiazole + ADP + H(+) [RHEA:24212]

Sub-pathway: thiamine phosphate from 4-amino-2-methyl-5-diphosphomethylpyrimidine and 4-methyl-5-(2-phosphoethyl)-thiazole
Step 1 of 1: thiamine phosphate synthase (EC 2.5.1.3). Genes: thiE (LAL4801_00329, A0A0M6XZ50)
  4-methyl-5-(2-phosphooxyethyl)-thiazole + 4-amino-2-methyl-5-(diphosphooxymethyl)pyrimidine + H(+) = thiamine phosphate + diphosphate [RHEA:22328]
  2-(2-carboxy-4-methylthiazol-5-yl)ethyl phosphate + 4-amino-2-methyl-5-(diphosphooxymethyl)pyrimidine + 2 H(+) = thiamine phosphate + CO2 + diphosphate [RHEA:47848]
  2-[(2R,5Z)-2-carboxy-4-methylthiazol-5(2H)-ylidene]ethyl phosphate + 4-amino-2-methyl-5-(diphosphooxymethyl)pyrimidine + 2 H(+) = thiamine phosphate + CO2 + diphosphate [RHEA:47844]

Sub-pathway: thiamine diphosphate from thiamine phosphate
Step 1 of 1: thiamine-phosphate kinase (EC 2.7.4.16). Genes: thiL (LAL4801_00041, A0A0M6XVU3)
  thiamine phosphate + ATP = thiamine diphosphate + ADP [RHEA:15913]

Not placed at a step:
Member: D-amino-acid oxidase (EC 1.4.3.3). Genes: thiO_1 (LAL4801_00326, A0A0M6XY26)
  a D-alpha-amino acid + O2 + H2O = a 2-oxocarboxylate + H2O2 + NH4(+) [RHEA:21816]
Member: thiazole synthase (EC 2.8.1.10). Genes: thiG (LAL4801_00328, A0A0M6XY12)
  [ThiS sulfur-carrier protein]-C-terminal-Gly-aminoethanethioate + 2-iminoacetate + 1-deoxy-D-xylulose 5-phosphate = [ThiS sulfur-carrier protein]-C-terminal Gly-Gly + 2-[(2R,5Z)-2-carboxy-4-methylthiazol-5(2H)-ylidene]ethyl phosphate + 2 H2O + H(+) [RHEA:26297]
Member: aminopyrimidine aminohydrolase (EC 3.5.99.2). Genes: tenA_1 (LAL4801_00603, A0A0M6XYT8), tenA_2 (LAL4801_04502, A0A0M6Y7G5)
  4-amino-5-aminomethyl-2-methylpyrimidine + H2O = 4-amino-5-hydroxymethyl-2-methylpyrimidine + NH4(+) [RHEA:31799]
  thiamine + H2O = 5-(2-hydroxyethyl)-4-methylthiazole + 4-amino-5-hydroxymethyl-2-methylpyrimidine + H(+) [RHEA:17509]
Other members. Genes: thiD (LAL4801_01650, A0A0M6Y0J1)
